One subsystem of EMBL GEMs Actinokineospora inagensis DSM 44258, a genome-scale metabolic model of Actinokineospora inagensis DSM 44258: 5 reactions and 13 genes.
The model file names no subsystems; reactions are grouped by the subsystem or pathway that their identifiers have in BiGG, VMH, KEGG or MetaCyc, so a group may be only a fragment of its pathway.

1. Methylglyoxal synthase, EC 4.2.3.3
   Dihydroxyacetone phosphate => Methylglyoxal + Phosphate  (cytosol)
   Genes: WP_026425546.1 (can also be spontaneous)

2. Aldose reductase (methylglyoxal), EC 1.1.1.-
   H+ + Methylglyoxal + NADPH => Acetol + NADP+  (cytosol)
   Genes: WP_026421436.1 or WP_026421603.1 or WP_026422227.1 or WP_026423026.1 or WP_026425660.1

3. L-Lactaldehyde:NADP+ 1-oxidoreductase, EC 1.2.1.49
   H+ + Methylglyoxal + NADPH => L-Lactaldehyde + NADP+  (cytosol)
   Genes: WP_026425945.1

4. Lactoylglutathione lyase, EC 4.4.1.5
   Reduced glutathione + Methylglyoxal => (R)-S-Lactoylglutathione  (cytosol)
   Genes: WP_026423081.1 or WP_026424481.1 or WP_026426109.1

5. Hydroxyacylglutathione hydrolase, EC 3.1.2.6
   H2O + (R)-S-Lactoylglutathione => Reduced glutathione + H+ + D-Lactate  (cytosol)
   Genes: WP_026421934.1 or WP_026422933.1 or WP_026425489.1

Genes: WP_026421436.1, WP_026421603.1, WP_026422227.1, WP_026423026.1, WP_026425660.1, WP_026421934.1, WP_026422933.1, WP_026425489.1, WP_026425945.1, WP_026423081.1, WP_026424481.1, WP_026426109.1, WP_026425546.1

Subsystem: Methylglyoxal Metabolism